# Aminobenzoate degradation - Pseudomonas monsensis
KEGG pathway pmoe00627
Organism: Pseudomonas monsensis (Prokaryotes > Bacteria > other Gammaproteobacteria > Pseudomonas)
The steps and any description are KEGG's general ones. This genome's genes are matched to them by orthology.
Class: Metabolism > Xenobiotics biodegradation and metabolism

## Reactions
* Phenol => 4-Hydroxybenzoate. 4-Hydroxybenzoate <=> Phenol + CO2 (R01238, EC 4.1.1.61). Catalysed by flavin prenyltransferase: HV782_011860, ubiX (HV782_025720).
* Crotonoyl-CoA => (S)-3-Hydroxybutanoyl-CoA. (S)-3-Hydroxybutanoyl-CoA <=> Crotonoyl-CoA + H2O (R03026, EC 4.2.1.17). Catalysed by enoyl-CoA hydratase: HV782_015575.
* Benzonitrile => Benzoate. Benzonitrile + 2 H2O <=> Benzoate + Ammonia (R05591, EC 3.5.5.1). Catalysed by nitrilase: HV782_015890.
* Benzamide => Benzoate. Benzamide + H2O <=> Benzoate + Ammonia (R05590, EC 3.5.1.4). Catalysed by amidase: HV782_014970.

## Compounds on the reference map, across all species
Catechol; Anthranilate; Phenol; 4-Hydroxybenzoate; Benzoate; 2,3-Dihydroxybenzoate; 3,4-Dihydroxybenzoate; Benzaldehyde; Aniline; p-Benzoquinone; Benzoyl-CoA; Hydroquinone; 4-Aminobenzoate; 3-Hydroxyanthranilate; 4-Hydroxybenzaldehyde; 4-Hydroxy-3-methoxy-benzaldehyde; 4-Nitrophenol; Crotonoyl-CoA; 1,2,3-Trihydroxybenzene; (S)-3-Hydroxybutanoyl-CoA; Gallate; o-Methoxyphenol; (R)-Mandelate; (S)-Mandelate; 2-Aminophenol; alpha-Oxo-benzeneacetic acid; Phloroglucinol; 2-Maleylacetate; 4-Nitrocatechol; Anthraniloyl-CoA; 4-Hydroxyaniline; Hydroxylaminobenzene; Phenolic phosphate; Benzene-1,2,4-triol; 4-Hydroxybenzoyl-CoA; (S)-4-Hydroxymandelate; 4-Nitrophenyl phosphate; 4-Hydroxyphenylglyoxylate; 2-Pyrone-4,6-dicarboxylate; 2-Aminomuconate semialdehyde; (1E)-4-Oxobut-1-ene-1,2,4-tricarboxylate; 4-Carboxy-2-hydroxymuconate semialdehyde; 2-Amino-5-oxocyclohex-1-enecarbonyl-CoA; 3-O-Methylgallate; Benzoyl phosphate; Vanillyl alcohol; 4-Aminobenzenesulfonate; Terephthalate; Parathion; Aminoparathion; Paraoxon; Diethylthiophosphoric acid; Diethylphosphoric acid; Vanillate; 4-Carboxy-4'-sulfoazobenzene; 4-Sulfocatechol; 3-Sulfomuconate; 4-Sulfolactone; Dihydrophloroglucinol; Nitrobenzene; Nitrosobenzene; 2-Hydroxy-1,4-benzoquinone; (R)-Mandelamide; 1,4-Cyclohexanedione; Benzonitrile; Benzamide; Syringic acid; 3-Nitrophenol; 3-Hydroxyaminophenol; Aminohydroquinone; Phenylboronic acid; o-Nitrobenzoate; o-Hydroxylaminobenzoate; Cyclopropanecarboxylate; Cyclopropanecarboxyl-CoA; 3-Hydroxy-5-oxohexanoate; 3-Hydroxy-5-oxohexanoyl-CoA; Thiobenzamide; Thiobenzamide S-oxide; Thiobenzamide S,S-dioxide; 5-Carboxyvanillic acid; 4-Carboxy-2-hydroxy-6-methoxy-6-oxohexa-2,4-dienoate; 5,5'-Dehydrodivanillate; 2,2',3-Trihydroxy-3'-methoxy-5,5'-dicarboxybiphenyl; 4-[2-(5-Carboxy-2-hydroxy-3-methoxyphenyl)-2-oxoethylidene]-2-hydroxy-2-pentenedioate; 4-Aminocatechol; 4-Nitrobenzoate; 4-Hydroxylaminobenzoate

## Related pathways
* Benzoate degradation; Tryptophan metabolism
